# Photosynthesis > photophosphorylation > photosystem II > assembly > regulatory protein (Psb27)

Organism: Populus trichocarpa
Source: MapMan bin assignment (PLAZA 5.0)

Genes assigned to this bin (2):
- LOC7464661 (photosystem II repair protein PSB27-H1, chloroplastic)
- LOC7480713 (photosystem II repair protein PSB27-H1, chloroplastic)

Identifier: 1.1.1.3.8
Parent bin: Photosynthesis > photophosphorylation > photosystem II > assembly
